A KEGG organism pathway
Organism: Salinivibrio proteolyticus (Prokaryotes > Bacteria > other Gammaproteobacteria > Salinivibrio)
Derived from the reference map by orthology, which does not show that the pathway is active here.

Reactions
  UDP-alpha-D-galactose <=> UDP-glucose. UDP-glucose <=> UDP-alpha-D-galactose (R00291, EC 5.1.3.2). Catalysed by UDP-glucose 4-epimerase: galE (N7E60_09490).
  D-Tagatose 6-phosphate <=> D-Tagatose 1,6-bisphosphate. D-Tagatose 6-phosphate + ATP <=> D-Tagatose 1,6-bisphosphate + ADP (R03236, EC 2.7.1.11). Catalysed by 6-phosphofructokinase 1: pfkA (N7E60_01020).
  D-Tagatose 6-phosphate <=> D-Tagatose 1,6-bisphosphate. CTP + D-Tagatose 6-phosphate <=> CDP + D-Tagatose 1,6-bisphosphate (R03237, EC 2.7.1.11). Catalysed by 6-phosphofructokinase 1: pfkA.
  D-Tagatose 6-phosphate <=> D-Tagatose 1,6-bisphosphate. UTP + D-Tagatose 6-phosphate <=> UDP + D-Tagatose 1,6-bisphosphate (R03238, EC 2.7.1.11). Catalysed by 6-phosphofructokinase 1: pfkA.
  D-Tagatose 6-phosphate <=> D-Tagatose 1,6-bisphosphate. ITP + D-Tagatose 6-phosphate <=> IDP + D-Tagatose 1,6-bisphosphate (R03239, EC 2.7.1.11). Catalysed by 6-phosphofructokinase 1: pfkA.
  Sucrose => D-Glucose + D-Fructose. Sucrose + H2O <=> D-Fructose + D-Glucose (R00801, EC 3.2.1.10). Catalysed by oligo-1,6-glucosidase: N7E60_16235.
  D-Glucose 1-phosphate <=> UDP-glucose. UTP + D-Glucose 1-phosphate <=> Diphosphate + UDP-glucose (R00289, EC 2.7.7.9). Catalysed by UTP--glucose-1-phosphate uridylyltransferase: galU (N7E60_01710), galU (N7E60_09325).
  D-Glucose 1-phosphate <=> alpha-D-Glucose 6-phosphate (R00959, EC 5.4.2.2). Catalysed by phosphoglucomutase: pgm (N7E60_05080).

This pathway is Galactose metabolism - Salinivibrio proteolyticus.
KEGG pathway spro00052
Class: Metabolism > Carbohydrate metabolism
